pyridoxal 5'-phosphate salvage II (plants) in Hypericibacter adhaerens
Subsystem of Hypericibacter-adhaerens (paromita98/RECONSTRUCTION-OF-GENOME-SCALE-METABOLIC-MODEL), a genome-scale metabolic model of Hypericibacter adhaerens. It holds 9 reactions and 11 genes.

- NADP + Pyridoxol <-> H+ + NADPH + Pyridoxal in the cytosol. Pyridoxine:NADP+ 4-oxidoreductase (EC 1.1.1.65), no gene assigned.
- ATP + Pyridoxal -> H+ + ADP + Pyridoxal phosphate in the cytosol. ATP:pyridoxal 5'-phosphotransferase (EC 2.7.1.35), no gene assigned.
- NAD + Pyridoxine phosphate <-> H+ + NADH + Pyridoxal phosphate in the cytosol. pyridoxine 5'-phosphate oxidase (anaerboic (EC 1.4.3.5), encoded by NZ_CP042582_1_4187375_4186758.
- H2O + O2 + PM -> H2O2 + NH3 + Pyridoxal in the cytosol. Pyridoxamine:oxygen oxidoreductase (deaminating) (EC 1.4.3.5), encoded by NZ_CP042582_1_4187375_4186758.
- O2 + Pyridoxol -> H2O2 + Pyridoxal in the cytosol. Pyridoxine:oxygen oxidoreductase (deaminating) (EC 1.1.3.12), encoded by NZ_CP042582_1_1413706_1412099 or NZ_CP042582_1_1814470_1816086 or NZ_CP042582_1_2959219_2960829 or NZ_CP042582_1_4187375_4186758 or NZ_CP042582_1_4292105_4290672 or NZ_CP042582_1_4611159_4609540 or NZ_CP042582_1_4783368_4784954 or NZ_CP042582_1_5119920_5121512 or NZ_CP042582_1_5752021_5750396 or NZ_CP042582_1_5757628_5759265 or NZ_CP042582_1_869688_871274.
- ATP + Pyridoxol -> H+ + ADP + Pyridoxine phosphate in the cytosol. ATP:pyridoxine 5'-phosphotransferase (EC 2.7.1.35), no gene assigned.
- O2 + Pyridoxine phosphate -> H2O2 + Pyridoxal phosphate in the cytosol. Pyridoxine 5-phosphate:oxygen oxidoreductase (deaminating) (EC 1.4.3.5), encoded by NZ_CP042582_1_4187375_4186758.
- ATP + PM -> H+ + ADP + Pyridoxamine phosphate in the cytosol. ATP:pyridoxal 5'-phosphotransferase (EC 2.7.1.35), no gene assigned.
- H2O + O2 + Pyridoxamine phosphate -> H2O2 + NH3 + Pyridoxal phosphate in the cytosol. Pyridoxamine-5'-phosphate:oxygen oxidoreductase (deaminating) (EC 1.4.3.5), encoded by NZ_CP042582_1_4187375_4186758.